A KEGG organism pathway
Organism: Methanogenic archaeon ISO4-H5 (Prokaryotes > Archaea > Thermoplasmatota > unclassified Thermoplasmata)
Derived from the reference map by orthology, which does not show that the pathway is active here.

## Genes
- AR505_1158: anthranilate synthase component I TrpE [K01657; EC 4.1.3.27]
- AR505_1159: anthranilate synthase component II TrpG [K01658; EC 4.1.3.27]
- AR505_0241: preprotein translocase subunit SecY [K03076]
- AR505_0006: signal recognition particle receptor FtsY [K03110]
- AR505_0758: signal recognition particle SRP54 protein [K03106; EC 3.6.5.4]

This pathway is Quorum sensing - Methanogenic archaeon ISO4-H5.
KEGG pathway marc02024
Class: Cellular Processes > Cellular community - prokaryotes
